One subsystem of EMBL GEMs Acinetobacter brisouii CIP 110357, a genome-scale metabolic model of Acinetobacter brisouii CIP 110357: 12 reactions and 19 genes.
The model file names no subsystems; reactions are grouped by the subsystem or pathway that their identifiers have in BiGG, VMH, KEGG or MetaCyc, so a group may be only a fragment of its pathway.

1. Alanyl aminopeptidase (cys-gly), EC 3.4.13.18
   Cys-Gly + H2O => L-Cysteine + Glycine  (cytosol)
   Genes: P255_RS08835 [WP_004900197_1] or P255_RS07250 [WP_004900899_1] or P255_RS11950 [WP_004902582_1] or pepN [WP_004904877_1]

2. Cysteine Desulfhydrase, EC 4.4.1.8
   L-Cysteine + H2O => Hydrogen sulfide + Ammonium + Pyruvate  (cytosol)
   Genes: P255_RS10330 [WP_004901895_1] or P255_RS04235 [WP_004903863_1]

3. Cysteine synthase, EC 2.5.1.65
   O-Acetyl-L-serine + Hydrogen sulfide => Acetate + L-Cysteine + H+  (cytosol)
   Genes: cysK [WP_004902484_1] or cysM [WP_004903421_1]

4. Cysteine desulfurase
   L-Cysteine => L-Alanine + Sulfur  (cytosol)
   Genes: P255_RS07250 [WP_004900899_1]

5. Sulfate adenyltransferase, EC 2.7.7.4
   ATP + GTP + H2O + Sulfate => Adenosine 5'-phosphosulfate + GDP + Phosphate + Diphosphate  (cytosol)
   Genes: tuf [WP_004901964_1] or (cysD [WP_004904970_1] and cysN [WP_004904971_1])

6. Adenylyl-sulfate kinase, EC 2.7.1.25
   Adenosine 5'-phosphosulfate + ATP => ADP + H+ + 3'-Phosphoadenylyl sulfate  (cytosol)
   Genes: P255_RS09680 [WP_004899806_1]

7. Phosphoadenylyl-sulfate reductase (thioredoxin), EC 1.8.4.8
   3'-Phosphoadenylyl sulfate + Reduced thioredoxin => 2 H+ + Adenosine 3',5'-bisphosphate + Sulfite + Oxidized thioredoxin  (cytosol)
   Genes: trxC [WP_004903055_1] or trxA [WP_004903471_1]

8. 3',5'-bisphosphate nucleotidase, EC 3.1.3.7
   H2O + Adenosine 3',5'-bisphosphate => AMP + Phosphate  (cytosol)
   Genes: surE [WP_004900308_1] or P255_RS07400 [WP_004900849_1]

9. Phosphoadenylyl-sulfate reductase (glutaredoxin), EC 1.8.4.8
   Glutaredoxin (reduced) + 3'-Phosphoadenylyl sulfate => Glutaredoxin (oxidized) + 2 H+ + Adenosine 3',5'-bisphosphate + Sulfite  (cytosol)
   Genes: grxD [WP_004903846_1] or grxC [WP_035365490_1]

10. Serine O-acetyltransferase, EC 2.3.1.30
   Acetyl-CoA + L-Serine <=> O-Acetyl-L-serine + CoA  (cytosol)
   Genes: cysE [WP_004904975_1]

11. O-acetyl-L-serine sulfhydrylase, EC 2.5.1.47
   O-Acetyl-L-serine + Thiosulfate => Acetate + S-Sulfo-L-cysteine  (cytosol)
   Genes: cysM [WP_004903421_1]

12. S-sulfo-L-cysteine sulfite lyase
   2 Reduced glutathione + S-Sulfo-L-cysteine => L-Cysteine + Oxidized glutathione + H+ + Sulfite  (cytosol)

Genes: P255_RS09680, P255_RS08835, P255_RS07250, P255_RS11950, pepN, surE, P255_RS07400, P255_RS10330, P255_RS04235, cysK, cysM, trxC, trxA, grxD, grxC, tuf, cysD, cysN, cysE

Subsystem: Cysteine Metabolism